Pathway: Efferocytosis - Aeromonas rivuli
KEGG pathway ariv04148
Organism: Aeromonas rivuli (Prokaryotes > Bacteria > other Gammaproteobacteria > Aeromonas)
Projected from a reference pathway through KEGG orthologs, so not all of it need apply to this organism.
Class: Cellular Processes > Transport and catabolism

## Genes
- KYK33_14375: type III PLP-dependent enzyme [K01581; EC 4.1.1.17]
- petA (KYK33_02200): ubiquinol-cytochrome c reductase iron-sulfur subunit [K00411; EC 7.1.1.8]
